UDP-N-acetyl-alpha-D-glucosamine biosynthesis in Sediminihaliea albiluteola

Class: Nucleotide-sugar biosynthesis. Proteins placed by automatic annotation (unreviewed entries).

Sub-pathway: UDP-N-acetyl-alpha-D-glucosamine from N-acetyl-alpha-D-glucosamine 1-phosphate
Step 1 of 1: UDP-N-acetylglucosamine diphosphorylase (EC 2.7.7.23); glucosamine-1-phosphate N-acetyltransferase (EC 2.3.1.157). Genes: glmU (H2508_11025, A0A7W2YKS0)
  N-acetyl-alpha-D-glucosamine 1-phosphate + UTP + H(+) = UDP-N-acetyl-alpha-D-glucosamine + diphosphate [RHEA:13509]
  alpha-D-glucosamine 1-phosphate + acetyl-CoA = N-acetyl-alpha-D-glucosamine 1-phosphate + CoA + H(+) [RHEA:13725]
